Pathway: Carotenoid biosynthesis - Polaribacter pectinis
KEGG pathway ppec00906
Organism: Polaribacter pectinis (Prokaryotes > Bacteria > Bacteroidota > Polaribacter)
The steps and any description are KEGG's general ones. This genome's genes are matched to them by orthology.
Only part of this genome's gene assignments is listed here.
Class: Metabolism > Metabolism of terpenoids and polyketides

## Lycopene biosynthesis, geranylgeranyl-PP => lycopene (module M00097, complete in this genome)
(1) Geranylgeranyl diphosphate => Prephytoene diphosphate. 2 Geranylgeranyl diphosphate <=> Diphosphate + Prephytoene diphosphate (R02065, EC 2.5.1.32). Catalysed by 15-cis-phytoene synthase: H9W90_03075.
(2) Prephytoene diphosphate => 15-cis-Phytoene. Prephytoene diphosphate <=> Diphosphate + 15-cis-Phytoene (R04218, EC 2.5.1.32). Catalysed by 15-cis-phytoene synthase: H9W90_03075.
(3) 15-cis-Phytoene => 15,9'-dicis-Phytofluene. Reaction R09653.
(4) 15,9'-dicis-Phytofluene => 9,15,9'-tricis-zeta-Carotene. Reaction R09654.
(5) 9,15,9'-tricis-zeta-Carotene => 9,9'-dicis-zeta-Carotene. Reaction R09655.
(6) 9,9'-dicis-zeta-Carotene => 7,9,9'-tricis-Neurosporene. Reaction R09656.
(7) 7,9,9'-tricis-Neurosporene => 7,9,7',9'-tetracis-Lycopene. Reaction R09658.
(8) 7,9,7',9'-tetracis-Lycopene => Lycopene. Reaction R07512.
(9) From the product of step 2: 15-cis-Phytoene => all-trans-Phytofluene. 15-cis-Phytoene + Acceptor <=> all-trans-Phytofluene + Reduced acceptor (R09692, EC 1.3.99.28, 1.3.99.29, 1.3.99.31). Catalysed by phytoene desaturase: crtI (H9W90_03070).
(10) all-trans-Phytofluene => all-trans-zeta-Carotene. all-trans-Phytofluene + Acceptor <=> all-trans-zeta-Carotene + Reduced acceptor (R04787, EC 1.3.99.28, 1.3.99.29, 1.3.99.31). Catalysed by phytoene desaturase: crtI.
(11) all-trans-zeta-Carotene => all-trans-Neurosporene. all-trans-zeta-Carotene + Reduced acceptor + Oxygen <=> all-trans-Neurosporene + 2 H2O + Acceptor (R04798, EC 1.3.99.26, 1.3.99.28, 1.3.99.31). Catalysed by phytoene desaturase: crtI.
(12) all-trans-Neurosporene => Lycopene. all-trans-Neurosporene + Reduced acceptor + Oxygen <=> Lycopene + Acceptor + 2 H2O (R04800, EC 1.3.99.26, 1.3.99.31). Catalysed by phytoene desaturase: crtI.

## Zeaxanthin biosynthesis, lycopene => beta-carotene => zeaxanthin (module M01045, complete in this genome)
(1) Lycopene <=> gamma-Carotene (R05341, EC 5.5.1.19). Catalysed by lycopene beta-cyclase: H9W90_03085.
(2) gamma-Carotene <=> beta-Carotene (R03824, EC 5.5.1.19). Catalysed by lycopene beta-cyclase: H9W90_03085.
(3) beta-Carotene => beta-Cryptoxanthin. beta-Carotene + 2 Reduced ferredoxin + H+ + Oxygen <=> beta-Cryptoxanthin + 2 Oxidized ferredoxin + H2O (R07558, EC 1.14.15.24). Catalysed by beta-carotene 3-hydroxylase: H9W90_03080.
(4) beta-Cryptoxanthin => Zeaxanthin. beta-Cryptoxanthin + 2 Reduced ferredoxin + H+ + Oxygen <=> Zeaxanthin + 2 Oxidized ferredoxin + H2O (R07559, EC 1.14.15.24). Catalysed by beta-carotene 3-hydroxylase: H9W90_03080.

## Lutein biosynthesis, plants, lycopene => lutein (module M01040, partly present)
(1) Lycopene => delta-Carotene. Reaction R06963.
(2) delta-Carotene <=> alpha-Carotene (R06962, EC 5.5.1.19). Catalysed by lycopene beta-cyclase: H9W90_03085.
(3) alpha-Carotene => Zeinoxanthin. alpha-Carotene + 2 Reduced ferredoxin + H+ + Oxygen <=> Zeinoxanthin + 2 Oxidized ferredoxin + H2O (R07530, EC 1.14.15.24). Catalysed by beta-carotene 3-hydroxylase: H9W90_03080.
(4) Zeinoxanthin => Lutein. Reaction R07531.

## Further reactions
* Canthaxanthin => Phoenicoxanthin. Canthaxanthin + 2 Reduced ferredoxin + H+ + Oxygen <=> Phoenicoxanthin + 2 Oxidized ferredoxin + H2O (R07568, EC 1.14.15.24). Catalysed by beta-carotene 3-hydroxylase: H9W90_03080.
* Phoenicoxanthin => Astaxanthin. Phoenicoxanthin + 2 Reduced ferredoxin + H+ + Oxygen <=> Astaxanthin + 2 Oxidized ferredoxin + H2O (R07572, EC 1.14.15.24). Catalysed by beta-carotene 3-hydroxylase: H9W90_03080.
* Prephytoene diphosphate => 15-cis-Phytoene. Prephytoene diphosphate <=> all-trans-Phytoene + Diphosphate (R07270, EC 2.5.1.32). Catalysed by 15-cis-phytoene synthase: H9W90_03075.
* all-trans-Neurosporene <=> beta-Zeacarotene (R04801, EC 5.5.1.19). Catalysed by lycopene beta-cyclase: H9W90_03085.
* beta-Zeacarotene <=> 7,8-Dihydro-beta-carotene (R07856, EC 5.5.1.19). Catalysed by lycopene beta-cyclase: H9W90_03085.
* alpha-Cryptoxanthin => Lutein. alpha-Cryptoxanthin + 2 Reduced ferredoxin + H+ + Oxygen <=> Lutein + 2 Oxidized ferredoxin + H2O (R07851, EC 1.14.15.24). Catalysed by beta-carotene 3-hydroxylase: H9W90_03080.
* Echinenone => 3'-Hydroxyechinenone. Echinenone + 2 Reduced ferredoxin + H+ + Oxygen <=> 3'-Hydroxyechinenone + 2 Oxidized ferredoxin + H2O (R07561, EC 1.14.15.24). Catalysed by beta-carotene 3-hydroxylase: H9W90_03080.
* 3'-Hydroxyechinenone => Adonixanthin. 3'-Hydroxyechinenone + 2 Reduced ferredoxin + H+ + Oxygen <=> Adonixanthin + 2 Oxidized ferredoxin + H2O (R07569, EC 1.14.15.24). Catalysed by beta-carotene 3-hydroxylase: H9W90_03080.
* Echinenone => 3-Hydroxyechinenone. Echinenone + 2 Reduced ferredoxin + H+ + Oxygen <=> 3-Hydroxyechinenone + 2 Oxidized ferredoxin + H2O (R07562, EC 1.14.15.24). Catalysed by beta-carotene 3-hydroxylase: H9W90_03080.
* 3-Hydroxyechinenone => Adonixanthin. 3-Hydroxyechinenone + 2 Reduced ferredoxin + H+ + Oxygen <=> Adonixanthin + 2 Oxidized ferredoxin + H2O (R07570, EC 1.14.15.24). Catalysed by beta-carotene 3-hydroxylase: H9W90_03080.

## Modules complete in this genome
* Lycopene biosynthesis, geranylgeranyl-PP => lycopene (M00097)
* Zeaxanthin biosynthesis, lycopene => beta-carotene => zeaxanthin (M01045)
